MapMan bin: Vesicle trafficking > post-Golgi trafficking > vesicle tethering > Golgin-mediated tethering > golgin (GC2)
Species: Setaria italica
Database: MapMan bin assignment (PLAZA 5.0)
Identifier: 22.3.4.10.4
Parent bin: Vesicle trafficking > post-Golgi trafficking > vesicle tethering > Golgin-mediated tethering

Genes assigned to this bin (1):
- Seita.3G035000
